A KEGG organism pathway
Organism: Vibrio cholerae O1 O395 (Prokaryotes > Bacteria > other Gammaproteobacteria > Vibrio)
Genes are placed on KEGG's reference pathway by orthology. The organism may not use every step.

Reaction sequence 1:
Step 1: Pantothenate => D-4'-Phosphopantothenate. ATP + Pantothenate <=> ADP + D-4'-Phosphopantothenate (R03018, EC 2.7.1.33). Catalysed by type I pantothenate kinase: coaA (VC395_0363).
Step 2: D-4'-Phosphopantothenate => (R)-4'-Phosphopantothenoyl-L-cysteine. CTP + D-4'-Phosphopantothenate + L-Cysteine <=> CMP + Diphosphate + (R)-4'-Phosphopantothenoyl-L-cysteine (R04231, EC 6.3.2.5). Catalysed by phosphopantothenoylcysteine decarboxylase / phosphopantothenate---cysteine ligase: dfp (VC395_0247).
Step 3: (R)-4'-Phosphopantothenoyl-L-cysteine => Pantetheine 4'-phosphate. (R)-4'-Phosphopantothenoyl-L-cysteine <=> Pantetheine 4'-phosphate + CO2 (R03269, EC 4.1.1.36). Catalysed by phosphopantothenoylcysteine decarboxylase / phosphopantothenate---cysteine ligase: dfp.
Step 4: Pantetheine 4'-phosphate <=> Dephospho-CoA. ATP + Pantetheine 4'-phosphate <=> Diphosphate + Dephospho-CoA (R03035, EC 2.7.7.3). Catalysed by pantetheine-phosphate adenylyltransferase: kdtB (VC395_0254).
Step 5: Dephospho-CoA => CoA. ATP + Dephospho-CoA <=> ADP + CoA (R00130, EC 2.7.1.24). Catalysed by dephospho-CoA kinase: VC395_2542.

Reaction sequence 2:
Step 1: L-Valine <=> 3-Methyl-2-oxobutanoic acid. L-Valine + 2-Oxoglutarate <=> 3-Methyl-2-oxobutanoic acid + L-Glutamate (R01214, EC 2.6.1.42). Catalysed by branched-chain amino acid aminotransferase: ilvE (VC395_0151).
Step 2: 3-Methyl-2-oxobutanoic acid => 2-Dehydropantoate. 5,10-Methylenetetrahydrofolate + 3-Methyl-2-oxobutanoic acid + H2O <=> Tetrahydrofolate + 2-Dehydropantoate (R01226, EC 2.1.2.11). Catalysed by 3-methyl-2-oxobutanoate hydroxymethyltransferase: panB (VC395_0609).
Step 3: 2-Dehydropantoate <=> (R)-Pantoate. (R)-Pantoate + NADP+ <=> 2-Dehydropantoate + NADPH + H+ (R02472, EC 1.1.1.169). Catalysed by 2-dehydropantoate 2-reductase: panE (VC395_2423).
Step 4: New starting compound: L-Aspartate => beta-Alanine. L-Aspartate <=> beta-Alanine + CO2 (R00489, EC 4.1.1.11). Catalysed by aspartate 1-decarboxylase: VC395_1216.
Step 5: (R)-Pantoate + beta-Alanine => Pantothenate. ATP + (R)-Pantoate + beta-Alanine <=> AMP + Diphosphate + Pantothenate (R02473, EC 6.3.2.1). Catalysed by pantoate--beta-alanine ligase: panC (VC395_0608).

Further reactions:
- 3-Aminopropanal => beta-Alanine. 3-Aminopropanal + NAD+ + H2O <=> beta-Alanine + NADH + H+ (R00904, EC 1.2.1.3). Catalysed by aldehyde dehydrogenase (NAD+): aldA-1 (VC395_0836).
- Pantetheine 4'-phosphate <=> Dephospho-CoA. Dephospho-CoA + H2O <=> Pantetheine 4'-phosphate + AMP (R03036, EC 3.6.1.9). Catalysed by nucleoside triphosphate diphosphatase: mazG (VC395_2565).
- CoA + Apo-[acyl-carrier protein] => Acyl-carrier protein + Adenosine 3',5'-bisphosphate. CoA + Apo-[acyl-carrier protein] <=> Adenosine 3',5'-bisphosphate + Acyl-carrier protein (R01625, EC 2.7.8.7). Catalysed by holo-[acyl-carrier protein] synthase: acpS (VC395_2572).
- Acyl-carrier protein => Pantetheine 4'-phosphate + Apo-[acyl-carrier protein]. Acyl-carrier protein + H2O <=> Pantetheine 4'-phosphate + Apo-[acyl-carrier protein] (R01623, EC 3.1.4.14). Catalysed by acyl carrier protein phosphodiesterase: VC395_A0545.
- Pyruvate => (S)-2-Acetolactate. (S)-2-Acetolactate + CO2 <=> 2 Pyruvate (R00226, EC 2.2.1.6). Catalysed by acetolactate synthase I/II/III large subunit: ilvG (VC395_0149), alsS (VC395_1706), ilvI (VC395_2597); acetolactate synthase I/III small subunit: ilvH (VC395_2596); acetolactate synthase II small subunit: ilvM (VC395_0150).
- (S)-2-Acetolactate => (R)-2,3-Dihydroxy-3-methylbutanoate. (R)-2,3-Dihydroxy-3-methylbutanoate + NADP+ <=> (S)-2-Acetolactate + NADPH + H+ (R04439, EC 1.1.1.86). Catalysed by ketol-acid reductoisomerase: ilvC (VC395_0205).
- (R)-2,3-Dihydroxy-3-methylbutanoate => 3-Methyl-2-oxobutanoic acid. (R)-2,3-Dihydroxy-3-methylbutanoate <=> 3-Methyl-2-oxobutanoic acid + H2O (R04441, EC 4.2.1.9). Catalysed by dihydroxy-acid dehydratase: ilvD (VC395_0152).
- Pantetheine => Pantetheine 4'-phosphate. ATP + Pantetheine <=> ADP + Pantetheine 4'-phosphate (R02971, EC 2.7.1.33). Catalysed by type I pantothenate kinase: coaA.
- N-((R)-Pantothenoyl)-L-cysteine => (R)-4'-Phosphopantothenoyl-L-cysteine. ATP + N-((R)-Pantothenoyl)-L-cysteine <=> ADP + (R)-4'-Phosphopantothenoyl-L-cysteine (R04391, EC 2.7.1.33). Catalysed by type I pantothenate kinase: coaA.

Compounds on the reference map, across all species:
CoA; Pyruvate; L-Aspartate; Adenosine 3',5'-bisphosphate; L-Cysteine; beta-Alanine; Uracil; 3-Methyl-2-oxobutanoic acid; L-Valine; Acyl-carrier protein; 5,6-Dihydrouracil; (R)-Pantoate; Spermine; Pantetheine; Pantothenate; Dephospho-CoA; 2-Dehydropantoate; (R)-4-Dehydropantoate; (R)-3,3-Dimethylmalate; Pantetheine 4'-phosphate; 3-Ureidopropionate; D-4'-Phosphopantothenate; Apo-[acyl-carrier protein]; N-((R)-Pantothenoyl)-L-cysteine; (R)-2,3-Dihydroxy-3-methylbutanoate; (R)-4'-Phosphopantothenoyl-L-cysteine; 3-Aminopropanal; Pantothenol; (S)-2-Acetolactate; (R)-4-Phosphopantoate

Name of this pathway: Pantothenate and CoA biosynthesis - Vibrio cholerae O1 O395
KEGG pathway vcr00770
Class: Metabolism > Metabolism of cofactors and vitamins

Modules complete in this genome:
- Valine/isoleucine biosynthesis, pyruvate => valine / 2-oxobutanoate => isoleucine (M00019)
- Coenzyme A biosynthesis, pantothenate => CoA (M00120)

Related pathways:
- Glycolysis / Gluconeogenesis; Pyrimidine metabolism; Alanine, aspartate and glutamate metabolism; Cysteine and methionine metabolism; Arginine and proline metabolism; beta-Alanine metabolism; Propanoate metabolism
